# Coenzyme metabolism > tetrapyrrol biosynthesis > chlorophyll metabolism > magnesium-chelatase complex > CHL-D component

Organism: Ostreococcus lucimarinus
Source: MapMan bin assignment (Mercator4 X4, Ensembl Plants 39)

Genes assigned to this bin (2):
- OSTLU_776 (hypothetical protein)
- OSTLU_38488 (hypothetical protein)

Identifier: 7.12.6.1.1
Parent bin: Coenzyme metabolism > tetrapyrrol biosynthesis > chlorophyll metabolism > magnesium-chelatase complex
